Lipids in Oceanobacter kriegii DSM 6294
Subsystem of EMBL GEMs Oceanobacter kriegii DSM 6294, a genome-scale metabolic model of Oceanobacter kriegii DSM 6294. It holds 4 reactions and 1 gene.
The model file names no subsystems; reactions are grouped by the subsystem or pathway that their identifiers have in BiGG, VMH, KEGG or MetaCyc, so a group may be only a fragment of its pathway.

1. Acetyl CoA C acyltransferase  decanoyl CoA, EC 2.3.1.16
   Acetyl-CoA + Decanoyl CoA <=> 3-Oxododecanoyl-CoA + CoA  (cytosol)
   Genes: WP_028293600.1

2. Acetyl CoA C acyltransferase  dodecanoyl CoA
   Acetyl-CoA + Dodecanoyl CoA n C120CoA <=> 3-Oxotetradecanoyl-CoA + CoA  (cytosol)
   Genes: WP_028293600.1

3. Acyl CoA dehydrogenase  decanoyl CoA, EC 1.1.1, 1.3.99.3
   NAD+ + Decanoyl CoA <=> Trans-Dec-2-enoyl-CoA + H+ + NADH  (cytosol)

4. Acyl CoA dehydrogenase  dodecanoyl CoA
   NAD+ + Dodecanoyl CoA n C120CoA <=> H+ + NADH + Trans Dodec 2 enoyl CoA  (cytosol)